Organism: Avicennia marina
Source: MapMan bin assignment (PLAZA 5.0)

Genes assigned to this bin (3):
- MSTRG.10840
- MSTRG.26086
- MSTRG.1975

MapMan bin: Solute transport > porins > outer membrane porin (OEP40)
Identifier: 24.4.6
Parent bin: Solute transport > porins
